CDP-diacylglycerol biosynthesis in Photorhabdus namnaonensis

Class: Phospholipid metabolism. Proteins placed by automatic annotation (unreviewed entries).

Sub-pathway: CDP-diacylglycerol from sn-glycerol 3-phosphate
Step 1 of 3: glycerol-3-phosphate 1-O-acyltransferase (EC 2.3.1.15). Genes: plsB (Phpb_01702, A0A1B8YIW4)
  sn-glycerol 3-phosphate + an acyl-CoA = a 1-acyl-sn-glycero-3-phosphate + CoA [RHEA:15325]
Step 2 of 3: 1-acylglycerol-3-phosphate O-acyltransferase (EC 2.3.1.51). Genes: plsC (Phpb_02328, A0A1B8YHW0)
  a 1-acyl-sn-glycero-3-phosphate + an acyl-CoA = a 1,2-diacyl-sn-glycero-3-phosphate + CoA [RHEA:19709]
Step 3 of 3: phosphatidate cytidylyltransferase (EC 2.7.7.41). Genes: cdsA_2 (Phpb_04194, A0A1B8YC40)
  a 1,2-diacyl-sn-glycero-3-phosphate + CTP + H(+) = a CDP-1,2-diacyl-sn-glycerol + diphosphate [RHEA:16229]
